Purine nucleoside salvage in Nitratireductor aquibiodomus

Class: Purine metabolism. Proteins placed by automatic annotation (unreviewed entries).

Other members. Genes: SAMN05216452_2512 (A0A1H4KWH2), SAMN05216452_3489 (A0A1H4MV81)
